Pyrimidine degradation in Gloeobacter violaceus PCC 7421

Genome GCF_000011385.1 (Cyanobacteriota); 5 of 7 orthologous groups present.

- SsuD, Pyrimidine monooxygenase RutA (COG2141; EC 1.14.99.46): GLL_RS21910 (WP_011144241.1, 355 aa)
- RidA, Enamine deaminase RidA (COG0251; EC 3.5.99.10): GLL_RS08515 (WP_011141640.1, 132 aa), GLL_RS13000 (WP_164929037.1, 150 aa), GLL_RS18055 (WP_011143490.1, 130 aa), GLL_RS20635 (WP_011143995.1, 125 aa)
- NfnB, Malonic semialdehyde reductase (COG0778; EC 1.1.1.298): GLL_RS17900 (WP_011143459.1, 506 aa)
- YdfG, 3-hydroxy acid dehydrogenase (COG4221; 1.1.1.298;EC 1.1.1.381): GLL_RS11155 (WP_011142151.1, 246 aa), GLL_RS14610 (WP_011142827.1, 251 aa)
- RutF, NADH-flavin reductase (COG1853; EC 1.5.1.42): GLL_RS09210 (WP_011141773.1, 584 aa), GLL_RS09215 (WP_011141774.1, 579 aa)
Not found in this genome: PncA (COG1335), UraA (COG2233)
